Glycerolipid metabolism in Ogataea polymorpha (part 2 of 3)
Subsystem of GAPFILLING (hanpo-GEM), a genome-scale metabolic model of Ogataea polymorpha. It holds 327 reactions and 46 genes.

100. PE (1-16:0, 2-16:1) diacylglycerol (1-16:1, 2-18:1) acyltransferase, ER membrane, EC 2.3.1.158
   diglyceride (1-16:1, 2-18:1) + phosphatidylethanolamine (1-16:0, 2-16:1) <=> triglyceride (1-16:1, 2-18:1, 3-16:1) + 1-acylglycerophosphoethanolamine (16:0)  (endoplasmic reticulum membrane)
   Genes: Hanpo2_86309
   Note: Included by getModelFromHomology

101. PE (1-16:1, 2-16:1) diacylglycerol (1-16:1, 2-18:1) acyltransferase, ER membrane, EC 2.3.1.158
   diglyceride (1-16:1, 2-18:1) + phosphatidylethanolamine (1-16:1, 2-16:1) <=> triglyceride (1-16:1, 2-18:1, 3-16:1) + 1-acylglycerophosphoethanolamine (16:1)  (endoplasmic reticulum membrane)
   Genes: Hanpo2_86309
   Note: Included by getModelFromHomology

102. PE (1-18:0, 2-16:1) diacylglycerol (1-16:1, 2-18:1) acyltransferase, ER membrane, EC 2.3.1.158
   diglyceride (1-16:1, 2-18:1) + phosphatidylethanolamine (1-18:0, 2-16:1) <=> triglyceride (1-16:1, 2-18:1, 3-16:1) + 1-acylglycerophosphoethanolamine (18:0)  (endoplasmic reticulum membrane)
   Genes: Hanpo2_86309
   Note: Included by getModelFromHomology

103. PE (1-18:1, 2-16:1) diacylglycerol (1-16:1, 2-18:1) acyltransferase, ER membrane, EC 2.3.1.158
   diglyceride (1-16:1, 2-18:1) + phosphatidylethanolamine (1-18:1, 2-16:1) <=> triglyceride (1-16:1, 2-18:1, 3-16:1) + 1-acylglycerophosphoethanolamine (18:1)  (endoplasmic reticulum membrane)
   Genes: Hanpo2_86309
   Note: Included by getModelFromHomology

104. PC (1-16:0, 2-16:1) diacylglycerol (1-16:1, 2-18:1) acyltransferase, ER membrane, EC 2.3.1.158
   diglyceride (1-16:1, 2-18:1) + phosphatidylcholine (1-16:0, 2-16:1) <=> triglyceride (1-16:1, 2-18:1, 3-16:1) + 1-acylglycerophosphocholine (16:0)  (endoplasmic reticulum membrane)
   Genes: Hanpo2_86309
   Note: Included by getModelFromHomology

105. PC (1-16:1, 2-16:1) diacylglycerol (1-16:1, 2-18:1) acyltransferase, ER membrane, EC 2.3.1.158
   diglyceride (1-16:1, 2-18:1) + phosphatidylcholine (1-16:1, 2-16:1) <=> triglyceride (1-16:1, 2-18:1, 3-16:1) + 1-acylglycerophosphocholine (16:1)  (endoplasmic reticulum membrane)
   Genes: Hanpo2_86309
   Note: Included by getModelFromHomology

106. PC (1-18:1, 2-16:1) diacylglycerol (1-16:1, 2-18:1) acyltransferase, ER membrane, EC 2.3.1.158
   diglyceride (1-16:1, 2-18:1) + phosphatidylcholine (1-18:1, 2-16:1) <=> triglyceride (1-16:1, 2-18:1, 3-16:1) + 1-acylglycerophosphocholine (18:1)  (endoplasmic reticulum membrane)
   Genes: Hanpo2_86309
   Note: Included by getModelFromHomology

107. PC (1-18:1, 2-18:1) diacylglycerol (1-16:1, 2-18:1) acyltransferase, ER membrane, EC 2.3.1.158
   diglyceride (1-16:1, 2-18:1) + phosphatidylcholine (1-18:1, 2-18:1) <=> triglyceride (1-16:1, 2-18:1, 3-18:1) + 1-acylglycerophosphocholine (18:1)  (endoplasmic reticulum membrane)
   Genes: Hanpo2_86309
   Note: Included by getModelFromHomology

108. PE (1-16:0, 2-18:1) diacylglycerol (1-16:1, 2-18:1) acyltransferase, ER membrane, EC 2.3.1.158
   diglyceride (1-16:1, 2-18:1) + phosphatidylethanolamine (1-16:0, 2-18:1) <=> triglyceride (1-16:1, 2-18:1, 3-18:1) + 1-acylglycerophosphoethanolamine (16:0)  (endoplasmic reticulum membrane)
   Genes: Hanpo2_86309
   Note: Included by getModelFromHomology

109. PE (1-16:1, 2-18:1) diacylglycerol (1-16:1, 2-18:1) acyltransferase, ER membrane, EC 2.3.1.158
   diglyceride (1-16:1, 2-18:1) + phosphatidylethanolamine (1-16:1, 2-18:1) <=> triglyceride (1-16:1, 2-18:1, 3-18:1) + 1-acylglycerophosphoethanolamine (16:1)  (endoplasmic reticulum membrane)
   Genes: Hanpo2_86309
   Note: Included by getModelFromHomology

110. PE (1-18:0, 2-18:1) diacylglycerol (1-16:1, 2-18:1) acyltransferase, ER membrane, EC 2.3.1.158
   diglyceride (1-16:1, 2-18:1) + phosphatidylethanolamine (1-18:0, 2-18:1) <=> triglyceride (1-16:1, 2-18:1, 3-18:1) + 1-acylglycerophosphoethanolamine (18:0)  (endoplasmic reticulum membrane)
   Genes: Hanpo2_86309
   Note: Included by getModelFromHomology

111. PE (1-18:1, 2-18:1) diacylglycerol (1-16:1, 2-18:1) acyltransferase, ER membrane, EC 2.3.1.158
   diglyceride (1-16:1, 2-18:1) + phosphatidylethanolamine (1-18:1, 2-18:1) <=> triglyceride (1-16:1, 2-18:1, 3-18:1) + 1-acylglycerophosphoethanolamine (18:1)  (endoplasmic reticulum membrane)
   Genes: Hanpo2_86309
   Note: Included by getModelFromHomology

112. PC (1-16:0, 2-18:1) diacylglycerol (1-16:1, 2-18:1) acyltransferase, ER membrane, EC 2.3.1.158
   diglyceride (1-16:1, 2-18:1) + phosphatidylcholine (1-16:0, 2-18:1) <=> triglyceride (1-16:1, 2-18:1, 3-18:1) + 1-acylglycerophosphocholine (16:0)  (endoplasmic reticulum membrane)
   Genes: Hanpo2_86309
   Note: Included by getModelFromHomology

113. PC (1-16:1, 2-18:1) diacylglycerol (1-16:1, 2-18:1) acyltransferase, ER membrane, EC 2.3.1.158
   diglyceride (1-16:1, 2-18:1) + phosphatidylcholine (1-16:1, 2-18:1) <=> triglyceride (1-16:1, 2-18:1, 3-18:1) + 1-acylglycerophosphocholine (16:1)  (endoplasmic reticulum membrane)
   Genes: Hanpo2_86309
   Note: Included by getModelFromHomology

114. PC (1-18:0, 2-18:1) diacylglycerol (1-16:1, 2-18:1) acyltransferase, ER membrane, EC 2.3.1.158
   diglyceride (1-16:1, 2-18:1) + phosphatidylcholine (1-18:0, 2-18:1) <=> triglyceride (1-16:1, 2-18:1, 3-18:1) + 1-acylglycerophosphocholine (18:0)  (endoplasmic reticulum membrane)
   Genes: Hanpo2_86309
   Note: Included by getModelFromHomology

115. PC (1-18:0, 2-16:1) diacylglycerol (1-18:0, 2-18:1) acyltransferase, ER membrane, EC 2.3.1.158
   diglyceride (1-18:0, 2-18:1) + phosphatidylcholine (1-18:0, 2-16:1) <=> triglyceride (1-18:0, 2-18:1, 3-16:1) + 1-acylglycerophosphocholine (18:0)  (endoplasmic reticulum membrane)
   Genes: Hanpo2_86309
   Note: Included by getModelFromHomology

116. PE (1-16:0, 2-16:1) diacylglycerol (1-18:0, 2-18:1) acyltransferase, ER membrane, EC 2.3.1.158
   diglyceride (1-18:0, 2-18:1) + phosphatidylethanolamine (1-16:0, 2-16:1) <=> triglyceride (1-18:0, 2-18:1, 3-16:1) + 1-acylglycerophosphoethanolamine (16:0)  (endoplasmic reticulum membrane)
   Genes: Hanpo2_86309
   Note: Included by getModelFromHomology

117. PE (1-16:1, 2-16:1) diacylglycerol (1-18:0, 2-18:1) acyltransferase, ER membrane, EC 2.3.1.158
   diglyceride (1-18:0, 2-18:1) + phosphatidylethanolamine (1-16:1, 2-16:1) <=> triglyceride (1-18:0, 2-18:1, 3-16:1) + 1-acylglycerophosphoethanolamine (16:1)  (endoplasmic reticulum membrane)
   Genes: Hanpo2_86309
   Note: Included by getModelFromHomology

118. PE (1-18:0, 2-16:1) diacylglycerol (1-18:0, 2-18:1) acyltransferase, ER membrane, EC 2.3.1.158
   diglyceride (1-18:0, 2-18:1) + phosphatidylethanolamine (1-18:0, 2-16:1) <=> triglyceride (1-18:0, 2-18:1, 3-16:1) + 1-acylglycerophosphoethanolamine (18:0)  (endoplasmic reticulum membrane)
   Genes: Hanpo2_86309
   Note: Included by getModelFromHomology

119. PE (1-18:1, 2-16:1) diacylglycerol (1-18:0, 2-18:1) acyltransferase, ER membrane, EC 2.3.1.158
   diglyceride (1-18:0, 2-18:1) + phosphatidylethanolamine (1-18:1, 2-16:1) <=> triglyceride (1-18:0, 2-18:1, 3-16:1) + 1-acylglycerophosphoethanolamine (18:1)  (endoplasmic reticulum membrane)
   Genes: Hanpo2_86309
   Note: Included by getModelFromHomology

120. PC (1-16:0, 2-16:1) diacylglycerol (1-18:0, 2-18:1) acyltransferase, ER membrane, EC 2.3.1.158
   diglyceride (1-18:0, 2-18:1) + phosphatidylcholine (1-16:0, 2-16:1) <=> triglyceride (1-18:0, 2-18:1, 3-16:1) + 1-acylglycerophosphocholine (16:0)  (endoplasmic reticulum membrane)
   Genes: Hanpo2_86309
   Note: Included by getModelFromHomology

121. PC (1-16:1, 2-16:1) diacylglycerol (1-18:0, 2-18:1) acyltransferase, ER membrane, EC 2.3.1.158
   diglyceride (1-18:0, 2-18:1) + phosphatidylcholine (1-16:1, 2-16:1) <=> triglyceride (1-18:0, 2-18:1, 3-16:1) + 1-acylglycerophosphocholine (16:1)  (endoplasmic reticulum membrane)
   Genes: Hanpo2_86309
   Note: Included by getModelFromHomology

122. PC (1-18:1, 2-16:1) diacylglycerol (1-18:0, 2-18:1) acyltransferase, ER membrane, EC 2.3.1.158
   diglyceride (1-18:0, 2-18:1) + phosphatidylcholine (1-18:1, 2-16:1) <=> triglyceride (1-18:0, 2-18:1, 3-16:1) + 1-acylglycerophosphocholine (18:1)  (endoplasmic reticulum membrane)
   Genes: Hanpo2_86309
   Note: Included by getModelFromHomology

123. PC (1-18:1, 2-18:1) diacylglycerol (1-18:0, 2-18:1) acyltransferase, ER membrane, EC 2.3.1.158
   diglyceride (1-18:0, 2-18:1) + phosphatidylcholine (1-18:1, 2-18:1) <=> triglyceride (1-18:0, 2-18:1, 3-18:1) + 1-acylglycerophosphocholine (18:1)  (endoplasmic reticulum membrane)
   Genes: Hanpo2_86309
   Note: Included by getModelFromHomology

124. PE (1-16:0, 2-18:1) diacylglycerol (1-18:0, 2-18:1) acyltransferase, ER membrane, EC 2.3.1.158
   diglyceride (1-18:0, 2-18:1) + phosphatidylethanolamine (1-16:0, 2-18:1) <=> triglyceride (1-18:0, 2-18:1, 3-18:1) + 1-acylglycerophosphoethanolamine (16:0)  (endoplasmic reticulum membrane)
   Genes: Hanpo2_86309
   Note: Included by getModelFromHomology

125. PE (1-16:1, 2-18:1) diacylglycerol (1-18:0, 2-18:1) acyltransferase, ER membrane, EC 2.3.1.158
   diglyceride (1-18:0, 2-18:1) + phosphatidylethanolamine (1-16:1, 2-18:1) <=> triglyceride (1-18:0, 2-18:1, 3-18:1) + 1-acylglycerophosphoethanolamine (16:1)  (endoplasmic reticulum membrane)
   Genes: Hanpo2_86309
   Note: Included by getModelFromHomology

126. PE (1-18:0, 2-18:1) diacylglycerol (1-18:0, 2-18:1) acyltransferase, ER membrane, EC 2.3.1.158
   diglyceride (1-18:0, 2-18:1) + phosphatidylethanolamine (1-18:0, 2-18:1) <=> triglyceride (1-18:0, 2-18:1, 3-18:1) + 1-acylglycerophosphoethanolamine (18:0)  (endoplasmic reticulum membrane)
   Genes: Hanpo2_86309
   Note: Included by getModelFromHomology

127. PE (1-18:1, 2-18:1) diacylglycerol (1-18:0, 2-18:1) acyltransferase, ER membrane, EC 2.3.1.158
   diglyceride (1-18:0, 2-18:1) + phosphatidylethanolamine (1-18:1, 2-18:1) <=> triglyceride (1-18:0, 2-18:1, 3-18:1) + 1-acylglycerophosphoethanolamine (18:1)  (endoplasmic reticulum membrane)
   Genes: Hanpo2_86309
   Note: Included by getModelFromHomology

128. PC (1-16:0, 2-18:1) diacylglycerol (1-18:0, 2-18:1) acyltransferase, ER membrane, EC 2.3.1.158
   diglyceride (1-18:0, 2-18:1) + phosphatidylcholine (1-16:0, 2-18:1) <=> triglyceride (1-18:0, 2-18:1, 3-18:1) + 1-acylglycerophosphocholine (16:0)  (endoplasmic reticulum membrane)
   Genes: Hanpo2_86309
   Note: Included by getModelFromHomology

129. PC (1-16:1, 2-18:1) diacylglycerol (1-18:0, 2-18:1) acyltransferase, ER membrane, EC 2.3.1.158
   diglyceride (1-18:0, 2-18:1) + phosphatidylcholine (1-16:1, 2-18:1) <=> triglyceride (1-18:0, 2-18:1, 3-18:1) + 1-acylglycerophosphocholine (16:1)  (endoplasmic reticulum membrane)
   Genes: Hanpo2_86309
   Note: Included by getModelFromHomology

130. PC (1-18:0, 2-18:1) diacylglycerol (1-18:0, 2-18:1) acyltransferase, ER membrane, EC 2.3.1.158
   diglyceride (1-18:0, 2-18:1) + phosphatidylcholine (1-18:0, 2-18:1) <=> triglyceride (1-18:0, 2-18:1, 3-18:1) + 1-acylglycerophosphocholine (18:0)  (endoplasmic reticulum membrane)
   Genes: Hanpo2_86309
   Note: Included by getModelFromHomology

131. PC (1-18:0, 2-16:1) diacylglycerol (1-18:1, 2-18:1) acyltransferase, ER membrane, EC 2.3.1.158
   diglyceride (1-18:1, 2-18:1) + phosphatidylcholine (1-18:0, 2-16:1) <=> triglyceride (1-18:1, 2-18:1, 3-16:1) + 1-acylglycerophosphocholine (18:0)  (endoplasmic reticulum membrane)
   Genes: Hanpo2_86309
   Note: Included by getModelFromHomology

132. PE (1-16:0, 2-16:1) diacylglycerol (1-18:1, 2-18:1) acyltransferase, ER membrane, EC 2.3.1.158
   diglyceride (1-18:1, 2-18:1) + phosphatidylethanolamine (1-16:0, 2-16:1) <=> triglyceride (1-18:1, 2-18:1, 3-16:1) + 1-acylglycerophosphoethanolamine (16:0)  (endoplasmic reticulum membrane)
   Genes: Hanpo2_86309
   Note: Included by getModelFromHomology

133. PE (1-16:1, 2-16:1) diacylglycerol (1-18:1, 2-18:1) acyltransferase, ER membrane, EC 2.3.1.158
   diglyceride (1-18:1, 2-18:1) + phosphatidylethanolamine (1-16:1, 2-16:1) <=> triglyceride (1-18:1, 2-18:1, 3-16:1) + 1-acylglycerophosphoethanolamine (16:1)  (endoplasmic reticulum membrane)
   Genes: Hanpo2_86309
   Note: Included by getModelFromHomology

134. PE (1-18:0, 2-16:1) diacylglycerol (1-18:1, 2-18:1) acyltransferase, ER membrane, EC 2.3.1.158
   diglyceride (1-18:1, 2-18:1) + phosphatidylethanolamine (1-18:0, 2-16:1) <=> triglyceride (1-18:1, 2-18:1, 3-16:1) + 1-acylglycerophosphoethanolamine (18:0)  (endoplasmic reticulum membrane)
   Genes: Hanpo2_86309
   Note: Included by getModelFromHomology

135. PE (1-18:1, 2-16:1) diacylglycerol (1-18:1, 2-18:1) acyltransferase, ER membrane, EC 2.3.1.158
   diglyceride (1-18:1, 2-18:1) + phosphatidylethanolamine (1-18:1, 2-16:1) <=> triglyceride (1-18:1, 2-18:1, 3-16:1) + 1-acylglycerophosphoethanolamine (18:1)  (endoplasmic reticulum membrane)
   Genes: Hanpo2_86309
   Note: Included by getModelFromHomology

136. PC (1-16:0, 2-16:1) diacylglycerol (1-18:1, 2-18:1) acyltransferase, ER membrane, EC 2.3.1.158
   diglyceride (1-18:1, 2-18:1) + phosphatidylcholine (1-16:0, 2-16:1) <=> triglyceride (1-18:1, 2-18:1, 3-16:1) + 1-acylglycerophosphocholine (16:0)  (endoplasmic reticulum membrane)
   Genes: Hanpo2_86309
   Note: Included by getModelFromHomology

137. PC (1-16:1, 2-16:1) diacylglycerol (1-18:1, 2-18:1) acyltransferase, ER membrane, EC 2.3.1.158
   diglyceride (1-18:1, 2-18:1) + phosphatidylcholine (1-16:1, 2-16:1) <=> triglyceride (1-18:1, 2-18:1, 3-16:1) + 1-acylglycerophosphocholine (16:1)  (endoplasmic reticulum membrane)
   Genes: Hanpo2_86309
   Note: Included by getModelFromHomology

138. PC (1-18:1, 2-16:1) diacylglycerol (1-18:1, 2-18:1) acyltransferase, ER membrane, EC 2.3.1.158
   diglyceride (1-18:1, 2-18:1) + phosphatidylcholine (1-18:1, 2-16:1) <=> triglyceride (1-18:1, 2-18:1, 3-16:1) + 1-acylglycerophosphocholine (18:1)  (endoplasmic reticulum membrane)
   Genes: Hanpo2_86309
   Note: Included by getModelFromHomology

139. PC (1-18:1, 2-18:1) diacylglycerol (1-18:1, 2-18:1) acyltransferase, ER membrane, EC 2.3.1.158
   diglyceride (1-18:1, 2-18:1) + phosphatidylcholine (1-18:1, 2-18:1) <=> triglyceride (1-18:1, 2-18:1, 3-18:1) + 1-acylglycerophosphocholine (18:1)  (endoplasmic reticulum membrane)
   Genes: Hanpo2_86309
   Note: Included by getModelFromHomology

140. PE (1-16:0, 2-18:1) diacylglycerol (1-18:1, 2-18:1) acyltransferase, ER membrane, EC 2.3.1.158
   diglyceride (1-18:1, 2-18:1) + phosphatidylethanolamine (1-16:0, 2-18:1) <=> triglyceride (1-18:1, 2-18:1, 3-18:1) + 1-acylglycerophosphoethanolamine (16:0)  (endoplasmic reticulum membrane)
   Genes: Hanpo2_86309
   Note: Included by getModelFromHomology

141. PE (1-16:1, 2-18:1) diacylglycerol (1-18:1, 2-18:1) acyltransferase, ER membrane, EC 2.3.1.158
   diglyceride (1-18:1, 2-18:1) + phosphatidylethanolamine (1-16:1, 2-18:1) <=> triglyceride (1-18:1, 2-18:1, 3-18:1) + 1-acylglycerophosphoethanolamine (16:1)  (endoplasmic reticulum membrane)
   Genes: Hanpo2_86309
   Note: Included by getModelFromHomology

142. PE (1-18:0, 2-18:1) diacylglycerol (1-18:1, 2-18:1) acyltransferase, ER membrane, EC 2.3.1.158
   diglyceride (1-18:1, 2-18:1) + phosphatidylethanolamine (1-18:0, 2-18:1) <=> triglyceride (1-18:1, 2-18:1, 3-18:1) + 1-acylglycerophosphoethanolamine (18:0)  (endoplasmic reticulum membrane)
   Genes: Hanpo2_86309
   Note: Included by getModelFromHomology

143. PE (1-18:1, 2-18:1) diacylglycerol (1-18:1, 2-18:1) acyltransferase, ER membrane, EC 2.3.1.158
   diglyceride (1-18:1, 2-18:1) + phosphatidylethanolamine (1-18:1, 2-18:1) <=> triglyceride (1-18:1, 2-18:1, 3-18:1) + 1-acylglycerophosphoethanolamine (18:1)  (endoplasmic reticulum membrane)
   Genes: Hanpo2_86309
   Note: Included by getModelFromHomology

144. PC (1-16:0, 2-18:1) diacylglycerol (1-18:1, 2-18:1) acyltransferase, ER membrane, EC 2.3.1.158
   diglyceride (1-18:1, 2-18:1) + phosphatidylcholine (1-16:0, 2-18:1) <=> triglyceride (1-18:1, 2-18:1, 3-18:1) + 1-acylglycerophosphocholine (16:0)  (endoplasmic reticulum membrane)
   Genes: Hanpo2_86309
   Note: Included by getModelFromHomology

145. PC (1-16:1, 2-18:1) diacylglycerol (1-18:1, 2-18:1) acyltransferase, ER membrane, EC 2.3.1.158
   diglyceride (1-18:1, 2-18:1) + phosphatidylcholine (1-16:1, 2-18:1) <=> triglyceride (1-18:1, 2-18:1, 3-18:1) + 1-acylglycerophosphocholine (16:1)  (endoplasmic reticulum membrane)
   Genes: Hanpo2_86309
   Note: Included by getModelFromHomology

146. PC (1-18:0, 2-18:1) diacylglycerol (1-18:1, 2-18:1) acyltransferase, ER membrane, EC 2.3.1.158
   diglyceride (1-18:1, 2-18:1) + phosphatidylcholine (1-18:0, 2-18:1) <=> triglyceride (1-18:1, 2-18:1, 3-18:1) + 1-acylglycerophosphocholine (18:0)  (endoplasmic reticulum membrane)
   Genes: Hanpo2_86309
   Note: Included by getModelFromHomology

147. diacylglycerol acyltransferase (1-16:0, 2-16:1, 3-18:0), ER membrane, EC 2.3.1.20, 2.3.1.22, 2.3.1.26
   stearoyl-CoA + diglyceride (1-16:0, 2-16:1) => CoA + triglyceride (1-16:0, 2-16:1, 3-18:0)  (endoplasmic reticulum membrane)
   Genes: Hanpo2_16612 or Hanpo2_74573
   Note: Included by getModelFromHomology

148. diacylglycerol acyltransferase (1-16:0, 2-16:1, 3-18:1), ER membrane, EC 2.3.1.20, 2.3.1.22, 2.3.1.26
   oleoyl-CoA + diglyceride (1-16:0, 2-16:1) => CoA + triglyceride (1-16:0, 2-16:1, 3-18:1)  (endoplasmic reticulum membrane)
   Genes: Hanpo2_16612 or Hanpo2_74573
   Note: Included by getModelFromHomology

149. 1-acyl-sn-glycerol-3-phosphate acyltransferase (1-16:0, 2-18:1), ER membrane, EC 2.3.1.23, 2.3.1.51
   oleoyl-CoA + 1-acyl-sn-glycerol 3-phosphate (16:0) => CoA + phosphatidate (1-16:0, 2-18:1)  (endoplasmic reticulum membrane)
   Genes: Hanpo2_15775 or Hanpo2_16181
   Note: Included by getModelFromHomology

150. PA phosphatase (1-16:0, 2-18:1), ER membrane, EC 3.1.3.4
   H2O + phosphatidate (1-16:0, 2-18:1) => phosphate + diglyceride (1-16:0, 2-18:1)  (endoplasmic reticulum membrane)
   Genes: Hanpo2_90368
   Note: Included by getModelFromHomology

151. diacylglycerol acyltransferase (1-16:0, 2-18:1, 3-16:0), ER membrane, EC 2.3.1.20, 2.3.1.22, 2.3.1.26
   palmitoyl-CoA + diglyceride (1-16:0, 2-18:1) => CoA + triglyceride (1-16:0, 2-18:1, 3-16:0)  (endoplasmic reticulum membrane)
   Genes: Hanpo2_16612 or Hanpo2_74573
   Note: Included by getModelFromHomology

152. diacylglycerol acyltransferase (1-16:0, 2-18:1, 3-16:1), ER membrane, EC 2.3.1.20, 2.3.1.22, 2.3.1.26
   palmitoleoyl-CoA(4-) + diglyceride (1-16:0, 2-18:1) => CoA + triglyceride (1-16:0, 2-18:1, 3-16:1)  (endoplasmic reticulum membrane)
   Genes: Hanpo2_16612 or Hanpo2_74573
   Note: Included by getModelFromHomology

153. diacylglycerol acyltransferase (1-16:0, 2-18:1, 3-18:0), ER membrane, EC 2.3.1.20, 2.3.1.22, 2.3.1.26
   stearoyl-CoA + diglyceride (1-16:0, 2-18:1) => CoA + triglyceride (1-16:0, 2-18:1, 3-18:0)  (endoplasmic reticulum membrane)
   Genes: Hanpo2_16612 or Hanpo2_74573
   Note: Included by getModelFromHomology

154. diacylglycerol acyltransferase (1-16:0, 2-18:1, 3-18:1), ER membrane, EC 2.3.1.20, 2.3.1.22, 2.3.1.26
   oleoyl-CoA + diglyceride (1-16:0, 2-18:1) => CoA + triglyceride (1-16:0, 2-18:1, 3-18:1)  (endoplasmic reticulum membrane)
   Genes: Hanpo2_16612 or Hanpo2_74573
   Note: Included by getModelFromHomology

155. glycerol-3-phosphate acyltransferase (16:1), ER membrane, EC 2.3.1.15, 2.3.1.42
   palmitoleoyl-CoA(4-) + glycerol 3-phosphate => CoA + 1-acyl-sn-glycerol 3-phosphate (16:1)  (endoplasmic reticulum membrane)
   Genes: Hanpo2_15991 or Hanpo2_16530
   Note: Included by getModelFromHomology

156. 1-acyl-sn-glycerol-3-phosphate acyltransferase (1-16:1, 2-16:1), ER membrane, EC 2.3.1.23, 2.3.1.51
   palmitoleoyl-CoA(4-) + 1-acyl-sn-glycerol 3-phosphate (16:1) => CoA + phosphatidate (1-16:1, 2-16:1)  (endoplasmic reticulum membrane)
   Genes: Hanpo2_16181
   Note: Included by getModelFromHomology

157. PA phosphatase (1-16:1, 2-16:1), ER membrane, EC 3.1.3.4
   H2O + phosphatidate (1-16:1, 2-16:1) => phosphate + diglyceride (1-16:1, 2-16:1)  (endoplasmic reticulum membrane)
   Genes: Hanpo2_90368
   Note: Included by getModelFromHomology

158. diacylglycerol acyltransferase (1-16:1, 2-16:1, 3-16:0), ER membrane, EC 2.3.1.20, 2.3.1.22, 2.3.1.26
   palmitoyl-CoA + diglyceride (1-16:1, 2-16:1) => CoA + triglyceride (1-16:1, 2-16:1, 3-16:0)  (endoplasmic reticulum membrane)
   Genes: Hanpo2_16612 or Hanpo2_74573
   Note: Included by getModelFromHomology

159. diacylglycerol acyltransferase (1-16:1, 2-16:1, 3-16:1), ER membrane, EC 2.3.1.20, 2.3.1.22, 2.3.1.26
   palmitoleoyl-CoA(4-) + diglyceride (1-16:1, 2-16:1) => CoA + triglyceride (1-16:1, 2-16:1, 3-16:1)  (endoplasmic reticulum membrane)
   Genes: Hanpo2_16612 or Hanpo2_74573
   Note: Included by getModelFromHomology

160. diacylglycerol acyltransferase (1-16:1, 2-16:1, 3-18:0), ER membrane, EC 2.3.1.20, 2.3.1.22, 2.3.1.26
   stearoyl-CoA + diglyceride (1-16:1, 2-16:1) => CoA + triglyceride (1-16:1, 2-16:1, 3-18:0)  (endoplasmic reticulum membrane)
   Genes: Hanpo2_16612 or Hanpo2_74573
   Note: Included by getModelFromHomology

161. diacylglycerol acyltransferase (1-16:1, 2-16:1, 3-18:1), ER membrane, EC 2.3.1.20, 2.3.1.22, 2.3.1.26
   oleoyl-CoA + diglyceride (1-16:1, 2-16:1) => CoA + triglyceride (1-16:1, 2-16:1, 3-18:1)  (endoplasmic reticulum membrane)
   Genes: Hanpo2_16612 or Hanpo2_74573
   Note: Included by getModelFromHomology

162. 1-acyl-sn-glycerol-3-phosphate acyltransferase (1-16:1, 2-18:1), ER membrane, EC 2.3.1.23, 2.3.1.51
   oleoyl-CoA + 1-acyl-sn-glycerol 3-phosphate (16:1) => CoA + phosphatidate (1-16:1, 2-18:1)  (endoplasmic reticulum membrane)
   Genes: Hanpo2_15775 or Hanpo2_16181
   Note: Included by getModelFromHomology

163. PA phosphatase (1-16:1, 2-18:1), ER membrane, EC 3.1.3.4
   H2O + phosphatidate (1-16:1, 2-18:1) => phosphate + diglyceride (1-16:1, 2-18:1)  (endoplasmic reticulum membrane)
   Genes: Hanpo2_90368
   Note: Included by getModelFromHomology

164. diacylglycerol acyltransferase (1-16:1, 2-18:1, 3-16:0), ER membrane, EC 2.3.1.20, 2.3.1.22, 2.3.1.26
   palmitoyl-CoA + diglyceride (1-16:1, 2-18:1) => CoA + triglyceride (1-16:1, 2-18:1, 3-16:0)  (endoplasmic reticulum membrane)
   Genes: Hanpo2_16612 or Hanpo2_74573
   Note: Included by getModelFromHomology

165. diacylglycerol acyltransferase (1-16:1, 2-18:1, 3-16:1), ER membrane, EC 2.3.1.20, 2.3.1.22, 2.3.1.26
   palmitoleoyl-CoA(4-) + diglyceride (1-16:1, 2-18:1) => CoA + triglyceride (1-16:1, 2-18:1, 3-16:1)  (endoplasmic reticulum membrane)
   Genes: Hanpo2_16612 or Hanpo2_74573
   Note: Included by getModelFromHomology

166. diacylglycerol acyltransferase (1-16:1, 2-18:1, 3-18:0), ER membrane, EC 2.3.1.20, 2.3.1.22, 2.3.1.26
   stearoyl-CoA + diglyceride (1-16:1, 2-18:1) => CoA + triglyceride (1-16:1, 2-18:1, 3-18:0)  (endoplasmic reticulum membrane)
   Genes: Hanpo2_16612 or Hanpo2_74573
   Note: Included by getModelFromHomology

167. diacylglycerol acyltransferase (1-16:1, 2-18:1, 3-18:1), ER membrane, EC 2.3.1.20, 2.3.1.22, 2.3.1.26
   oleoyl-CoA + diglyceride (1-16:1, 2-18:1) => CoA + triglyceride (1-16:1, 2-18:1, 3-18:1)  (endoplasmic reticulum membrane)
   Genes: Hanpo2_16612 or Hanpo2_74573
   Note: Included by getModelFromHomology

168. glycerol-3-phosphate acyltransferase (18:0), ER membrane, EC 2.3.1.15, 2.3.1.42
   stearoyl-CoA + glycerol 3-phosphate => CoA + 1-acyl-sn-glycerol 3-phosphate (18:0)  (endoplasmic reticulum membrane)
   Genes: Hanpo2_15991 or Hanpo2_16530
   Note: Included by getModelFromHomology

169. 1-acyl-sn-glycerol-3-phosphate acyltransferase (1-18:0, 2-16:1), ER membrane, EC 2.3.1.23, 2.3.1.51
   palmitoleoyl-CoA(4-) + 1-acyl-sn-glycerol 3-phosphate (18:0) => CoA + phosphatidate (1-18:0, 2-16:1)  (endoplasmic reticulum membrane)
   Genes: Hanpo2_16181
   Note: Included by getModelFromHomology

170. PA phosphatase (1-18:0, 2-16:1), ER membrane, EC 3.1.3.4
   H2O + phosphatidate (1-18:0, 2-16:1) => phosphate + diglyceride (1-18:0, 2-16:1)  (endoplasmic reticulum membrane)
   Genes: Hanpo2_90368
   Note: Included by getModelFromHomology

171. diacylglycerol acyltransferase (1-18:0, 2-16:1, 3-16:0), ER membrane, EC 2.3.1.20, 2.3.1.22, 2.3.1.26
   palmitoyl-CoA + diglyceride (1-18:0, 2-16:1) => CoA + triglyceride (1-18:0, 2-16:1, 3-16:0)  (endoplasmic reticulum membrane)
   Genes: Hanpo2_16612 or Hanpo2_74573
   Note: Included by getModelFromHomology

172. diacylglycerol acyltransferase (1-18:0, 2-16:1, 3-16:1), ER membrane, EC 2.3.1.20, 2.3.1.22, 2.3.1.26
   palmitoleoyl-CoA(4-) + diglyceride (1-18:0, 2-16:1) => CoA + triglyceride (1-18:0, 2-16:1, 3-16:1)  (endoplasmic reticulum membrane)
   Genes: Hanpo2_16612 or Hanpo2_74573
   Note: Included by getModelFromHomology

173. diacylglycerol acyltransferase (1-18:0, 2-16:1, 3-18:0), ER membrane, EC 2.3.1.20, 2.3.1.22, 2.3.1.26
   stearoyl-CoA + diglyceride (1-18:0, 2-16:1) => CoA + triglyceride (1-18:0, 2-16:1, 3-18:0)  (endoplasmic reticulum membrane)
   Genes: Hanpo2_16612 or Hanpo2_74573
   Note: Included by getModelFromHomology

174. diacylglycerol acyltransferase (1-18:0, 2-16:1, 3-18:1), ER membrane, EC 2.3.1.20, 2.3.1.22, 2.3.1.26
   oleoyl-CoA + diglyceride (1-18:0, 2-16:1) => CoA + triglyceride (1-18:0, 2-16:1, 3-18:1)  (endoplasmic reticulum membrane)
   Genes: Hanpo2_16612 or Hanpo2_74573
   Note: Included by getModelFromHomology

175. 1-acyl-sn-glycerol-3-phosphate acyltransferase (1-18:0, 2-18:1), ER membrane, EC 2.3.1.23, 2.3.1.51
   oleoyl-CoA + 1-acyl-sn-glycerol 3-phosphate (18:0) => CoA + phosphatidate (1-18:0, 2-18:1)  (endoplasmic reticulum membrane)
   Genes: Hanpo2_15775 or Hanpo2_16181
   Note: Included by getModelFromHomology

176. PA phosphatase (1-18:0, 2-18:1), ER membrane, EC 3.1.3.4
   H2O + phosphatidate (1-18:0, 2-18:1) => phosphate + diglyceride (1-18:0, 2-18:1)  (endoplasmic reticulum membrane)
   Genes: Hanpo2_90368
   Note: Included by getModelFromHomology

177. diacylglycerol acyltransferase (1-18:0, 2-18:1, 3-16:0), ER membrane, EC 2.3.1.20, 2.3.1.22, 2.3.1.26
   palmitoyl-CoA + diglyceride (1-18:0, 2-18:1) => CoA + triglyceride (1-18:0, 2-18:1, 3-16:0)  (endoplasmic reticulum membrane)
   Genes: Hanpo2_16612 or Hanpo2_74573
   Note: Included by getModelFromHomology

178. diacylglycerol acyltransferase (1-18:0, 2-18:1, 3-16:1), ER membrane, EC 2.3.1.20, 2.3.1.22, 2.3.1.26
   palmitoleoyl-CoA(4-) + diglyceride (1-18:0, 2-18:1) => CoA + triglyceride (1-18:0, 2-18:1, 3-16:1)  (endoplasmic reticulum membrane)
   Genes: Hanpo2_16612 or Hanpo2_74573
   Note: Included by getModelFromHomology

179. diacylglycerol acyltransferase (1-18:0, 2-18:1, 3-18:0), ER membrane, EC 2.3.1.20, 2.3.1.22, 2.3.1.26
   stearoyl-CoA + diglyceride (1-18:0, 2-18:1) => CoA + triglyceride (1-18:0, 2-18:1, 3-18:0)  (endoplasmic reticulum membrane)
   Genes: Hanpo2_16612 or Hanpo2_74573
   Note: Included by getModelFromHomology

180. diacylglycerol acyltransferase (1-18:0, 2-18:1, 3-18:1), ER membrane, EC 2.3.1.20, 2.3.1.22, 2.3.1.26
   oleoyl-CoA + diglyceride (1-18:0, 2-18:1) => CoA + triglyceride (1-18:0, 2-18:1, 3-18:1)  (endoplasmic reticulum membrane)
   Genes: Hanpo2_16612 or Hanpo2_74573
   Note: Included by getModelFromHomology

181. glycerol-3-phosphate acyltransferase (18:1), ER membrane, EC 2.3.1.15, 2.3.1.42
   oleoyl-CoA + glycerol 3-phosphate => CoA + 1-acyl-sn-glycerol 3-phosphate (18:1)  (endoplasmic reticulum membrane)
   Genes: Hanpo2_15991 or Hanpo2_16530
   Note: Included by getModelFromHomology

182. 1-acyl-sn-glycerol-3-phosphate acyltransferase (1-18:1, 2-16:1), ER membrane, EC 2.3.1.23, 2.3.1.51
   palmitoleoyl-CoA(4-) + 1-acyl-sn-glycerol 3-phosphate (18:1) => CoA + phosphatidate (1-18:1, 2-16:1)  (endoplasmic reticulum membrane)
   Genes: Hanpo2_16181
   Note: Included by getModelFromHomology

183. PA phosphatase (1-18:1, 2-16:1), ER membrane, EC 3.1.3.4
   H2O + phosphatidate (1-18:1, 2-16:1) => phosphate + diglyceride (1-18:1, 2-16:1)  (endoplasmic reticulum membrane)
   Genes: Hanpo2_90368
   Note: Included by getModelFromHomology

184. diacylglycerol acyltransferase (1-18:1, 2-16:1, 3-16:0), ER membrane, EC 2.3.1.20, 2.3.1.22, 2.3.1.26
   palmitoyl-CoA + diglyceride (1-18:1, 2-16:1) => CoA + triglyceride (1-18:1, 2-16:1, 3-16:0)  (endoplasmic reticulum membrane)
   Genes: Hanpo2_16612 or Hanpo2_74573
   Note: Included by getModelFromHomology

185. diacylglycerol acyltransferase (1-18:1, 2-16:1, 3-16:1), ER membrane, EC 2.3.1.20, 2.3.1.22, 2.3.1.26
   palmitoleoyl-CoA(4-) + diglyceride (1-18:1, 2-16:1) => CoA + triglyceride (1-18:1, 2-16:1, 3-16:1)  (endoplasmic reticulum membrane)
   Genes: Hanpo2_16612 or Hanpo2_74573
   Note: Included by getModelFromHomology

186. diacylglycerol acyltransferase (1-18:1, 2-16:1, 3-18:0), ER membrane, EC 2.3.1.20, 2.3.1.22, 2.3.1.26
   stearoyl-CoA + diglyceride (1-18:1, 2-16:1) => CoA + triglyceride (1-18:1, 2-16:1, 3-18:0)  (endoplasmic reticulum membrane)
   Genes: Hanpo2_16612 or Hanpo2_74573
   Note: Included by getModelFromHomology

187. diacylglycerol acyltransferase (1-18:1, 2-16:1, 3-18:1), ER membrane, EC 2.3.1.20, 2.3.1.22, 2.3.1.26
   oleoyl-CoA + diglyceride (1-18:1, 2-16:1) => CoA + triglyceride (1-18:1, 2-16:1, 3-18:1)  (endoplasmic reticulum membrane)
   Genes: Hanpo2_16612 or Hanpo2_74573
   Note: Included by getModelFromHomology

188. 1-acyl-sn-glycerol-3-phosphate acyltransferase (1-18:1, 2-18:1), ER membrane, EC 2.3.1.23, 2.3.1.51
   oleoyl-CoA + 1-acyl-sn-glycerol 3-phosphate (18:1) => CoA + phosphatidate (1-18:1, 2-18:1)  (endoplasmic reticulum membrane)
   Genes: Hanpo2_15775 or Hanpo2_16181
   Note: Included by getModelFromHomology

189. PA phosphatase (1-18:1, 2-18:1), ER membrane, EC 3.1.3.4
   H2O + phosphatidate (1-18:1, 2-18:1) => phosphate + diglyceride (1-18:1, 2-18:1)  (endoplasmic reticulum membrane)
   Genes: Hanpo2_90368
   Note: Included by getModelFromHomology

190. diacylglycerol acyltransferase (1-18:1, 2-18:1, 3-16:0), ER membrane, EC 2.3.1.20, 2.3.1.22, 2.3.1.26
   palmitoyl-CoA + diglyceride (1-18:1, 2-18:1) => CoA + triglyceride (1-18:1, 2-18:1, 3-16:0)  (endoplasmic reticulum membrane)
   Genes: Hanpo2_16612 or Hanpo2_74573
   Note: Included by getModelFromHomology

191. diacylglycerol acyltransferase (1-18:1, 2-18:1, 3-16:1), ER membrane, EC 2.3.1.20, 2.3.1.22, 2.3.1.26
   palmitoleoyl-CoA(4-) + diglyceride (1-18:1, 2-18:1) => CoA + triglyceride (1-18:1, 2-18:1, 3-16:1)  (endoplasmic reticulum membrane)
   Genes: Hanpo2_16612 or Hanpo2_74573
   Note: Included by getModelFromHomology

192. diacylglycerol acyltransferase (1-18:1, 2-18:1, 3-18:0), ER membrane, EC 2.3.1.20, 2.3.1.22, 2.3.1.26
   stearoyl-CoA + diglyceride (1-18:1, 2-18:1) => CoA + triglyceride (1-18:1, 2-18:1, 3-18:0)  (endoplasmic reticulum membrane)
   Genes: Hanpo2_16612 or Hanpo2_74573
   Note: Included by getModelFromHomology

193. diacylglycerol acyltransferase (1-18:1, 2-18:1, 3-18:1), ER membrane, EC 2.3.1.20, 2.3.1.22, 2.3.1.26
   oleoyl-CoA + diglyceride (1-18:1, 2-18:1) => CoA + triglyceride (1-18:1, 2-18:1, 3-18:1)  (endoplasmic reticulum membrane)
   Genes: Hanpo2_16612 or Hanpo2_74573
   Note: Included by getModelFromHomology

194. dihydroxyacetone phosphate acyltransferase (16:0), ER membrane, EC 2.3.1.15, 2.3.1.42
   palmitoyl-CoA + dihydroxyacetone phosphate => CoA + acylglycerone phosphate (16:0)  (endoplasmic reticulum membrane)
   Genes: Hanpo2_15991 or Hanpo2_16530
   Note: Included by getModelFromHomology

195. dihydroxyacetone phosphate acyltransferase (16:1), ER membrane, EC 2.3.1.15, 2.3.1.42
   palmitoleoyl-CoA(4-) + dihydroxyacetone phosphate => CoA + acylglycerone phosphate (16:1)  (endoplasmic reticulum membrane)
   Genes: Hanpo2_15991 or Hanpo2_16530
   Note: Included by getModelFromHomology

196. dihydroxyacetone phosphate acyltransferase (18:0), ER membrane, EC 2.3.1.15, 2.3.1.42
   stearoyl-CoA + dihydroxyacetone phosphate => CoA + acylglycerone phosphate (18:0)  (endoplasmic reticulum membrane)
   Genes: Hanpo2_15991 or Hanpo2_16530
   Note: Included by getModelFromHomology

197. dihydroxyacetone phosphate acyltransferase (18:1), ER membrane, EC 2.3.1.15, 2.3.1.42
   oleoyl-CoA + dihydroxyacetone phosphate => CoA + acylglycerone phosphate (18:1)  (endoplasmic reticulum membrane)
   Genes: Hanpo2_15991 or Hanpo2_16530
   Note: Included by getModelFromHomology

198. glycerol-3-phosphate acyltransferase (16:0), lipid particle, EC 2.3.1.15, 2.3.1.42
   glycerol 3-phosphate + palmitoyl-CoA => CoA + 1-acyl-sn-glycerol 3-phosphate (16:0)  (lipid particle)
   Genes: Hanpo2_15991 or Hanpo2_16530
   Note: Included by getModelFromHomology

199. 1-acyl-sn-glycerol-3-phosphate acyltransferase (1-16:0, 2-18:1), lipid particle, EC 2.3.1.51, 3.1.1.3
   oleoyl-CoA + 1-acyl-sn-glycerol 3-phosphate (16:0) => CoA + phosphatidate (1-16:0, 2-18:1)  (lipid particle)
   Genes: Hanpo2_15775 or Hanpo2_16477
   Note: Included by getModelFromHomology

200. glycerol-3-phosphate acyltransferase (16:1), lipid particle, EC 2.3.1.15, 2.3.1.42
   glycerol 3-phosphate + palmitoleoyl-CoA(4-) => CoA + 1-acyl-sn-glycerol 3-phosphate (16:1)  (lipid particle)
   Genes: Hanpo2_15991 or Hanpo2_16530
   Note: Included by getModelFromHomology

201. 1-acyl-sn-glycerol-3-phosphate acyltransferase (1-16:1, 2-18:1), lipid particle, EC 2.3.1.51, 3.1.1.3
   oleoyl-CoA + 1-acyl-sn-glycerol 3-phosphate (16:1) => CoA + phosphatidate (1-16:1, 2-18:1)  (lipid particle)
   Genes: Hanpo2_15775 or Hanpo2_16477
   Note: Included by getModelFromHomology

202. glycerol-3-phosphate acyltransferase (18:0), lipid particle, EC 2.3.1.15, 2.3.1.42
   glycerol 3-phosphate + stearoyl-CoA => CoA + 1-acyl-sn-glycerol 3-phosphate (18:0)  (lipid particle)
   Genes: Hanpo2_15991 or Hanpo2_16530
   Note: Included by getModelFromHomology

203. 1-acyl-sn-glycerol-3-phosphate acyltransferase (1-18:0, 2-18:1), lipid particle, EC 2.3.1.51, 3.1.1.3
   oleoyl-CoA + 1-acyl-sn-glycerol 3-phosphate (18:0) => CoA + phosphatidate (1-18:0, 2-18:1)  (lipid particle)
   Genes: Hanpo2_15775 or Hanpo2_16477
   Note: Included by getModelFromHomology

204. glycerol-3-phosphate acyltransferase (18:1), lipid particle, EC 2.3.1.15, 2.3.1.42
   glycerol 3-phosphate + oleoyl-CoA => CoA + 1-acyl-sn-glycerol 3-phosphate (18:1)  (lipid particle)
   Genes: Hanpo2_15991 or Hanpo2_16530
   Note: Included by getModelFromHomology